# Redox homeostasis > thiol-based redox regulation > thioredoxin activities > Z-type thioredoxin

Organism: Musa acuminata
Source: MapMan bin assignment (PLAZA 5.0)

Genes assigned to this bin (1):
- Ma08_g27780

Identifier: 10.4.3.7
Parent bin: Redox homeostasis > thiol-based redox regulation > thioredoxin activities
